Nucleotide Salvage Pathway in Actinotalea ferrariae CF5 4
Subsystem of EMBL GEMs Actinotalea ferrariae CF5 4, a genome-scale metabolic model of Actinotalea ferrariae CF5 4. It holds 102 reactions and 60 genes.
The model file names no subsystems; reactions are grouped by the subsystem or pathway that their identifiers have in BiGG, VMH, KEGG or MetaCyc, so a group may be only a fragment of its pathway.

reaction | equation | compartment | EC | gene rule | PMID
ADK1: Adenylate kinase | AMP + ATP ⇌ 2 ADP | cytosol | 2.7.4.3 | WP_034223408.1 | -
ADK3: Adentylate kinase (GTP) | AMP + GTP ⇌ ADP + GDP | cytosol | 2.7.4.4 | WP_034223408.1 | -
ADNCYC: Adenylate cyclase | ATP → CAMP + Diphosphate | cytosol | 4.6.1.1 | WP_034221578.1 or WP_034221889.1 or WP_034225964.1 or WP_081802398.1 | -
PDE1: 3',5'-cyclic-nucleotide phosphodiesterase | CAMP + H2O → AMP + H+ | cytosol | 3.1.4.53 | WP_034227449.1 or WP_052022396.1 | -
AP4AS: Ap4A synthetase | 2 ATP + H+ → P1,P4-Bis(5'-adenosyl) tetraphosphate + Diphosphate | cytosol | 2.7.7 | WP_081802726.1 | -
AP4AH: Ap4A hydrolase | P1,P4-Bis(5'-adenosyl) tetraphosphate + H2O → 2 ADP + 2 H+ | cytosol | 3.6.1.41 | WP_034221748.1 | -
ATPHs: ATP amine hydrolysis (spontaneous) | ATP + H+ + H2O → ITP + Ammonium | cytosol | 3.5.4.18 | none (spontaneous) | -
ADK4: Adentylate kinase (ITP) | AMP + ITP ⇌ ADP + IDP | cytosol | - | WP_034223408.1 | -
NTP10: Nucleoside-triphosphatase (ITP) | H2O + ITP → H+ + IDP + Phosphate | cytosol | 3.6.1.5 | WP_052022791.1 | -
NTPP9: Nucleoside triphosphate pyrophosphorylase (itp) | H2O + ITP → H+ + IMP + Diphosphate | cytosol | 3.6.1.8 | WP_034225087.1 | -
CSND: Cytosine deaminase | Cytosine + H+ + H2O → Ammonium + Uracil | cytosol | 3.5.4.1 | WP_052023181.1 | -
DURIPP: Deoxyuridine phosphorylase | Deoxyuridine + Phosphate ⇌ 2-Deoxy-D-ribose 1-phosphate + Uracil | cytosol | 2.4.2.4 | WP_034223020.1 | -
PUNP2: Purine-nucleoside phosphorylase (Deoxyadenosine) | Deoxyadenosine + Phosphate ⇌ 2-Deoxy-D-ribose 1-phosphate + Adenine | cytosol | 2.4.2.1 | WP_034223020.1 or WP_034228087.1 | -
PUNP4: Purine-nucleoside phosphorylase (Deoxyguanosine) | Deoxyguanosine + Phosphate ⇌ 2-Deoxy-D-ribose 1-phosphate + Guanine | cytosol | 2.4.2.4 | WP_034223020.1 or WP_034228087.1 | -
PUNP6: Purine-nucleoside phosphorylase (Deoxyinosine) | Deoxyinosine + Phosphate ⇌ 2-Deoxy-D-ribose 1-phosphate + Hypoxanthine | cytosol | 2.4.2.4 | WP_034223020.1 or WP_034228087.1 | -
TMDPP: Thymidine phosphorylase | Phosphate + Thymidine ⇌ 2-Deoxy-D-ribose 1-phosphate + Thymine | cytosol | 2.4.2.4 | WP_034224984.1 | -
HXPRT: Hypoxanthine phosphoribosyltransferase (Hypoxanthine) | Hypoxanthine + 5-Phospho-alpha-D-ribose 1-diphosphate → IMP + Diphosphate | cytosol | 2.4.2.8 | WP_034228263.1 | -
PUNP5: Purine-nucleoside phosphorylase (Inosine) | Inosine + Phosphate ⇌ Hypoxanthine + Alpha-D-Ribose 1-phosphate | cytosol | 2.4.2.15 | WP_034223020.1 or WP_034228087.1 | -
PUNP1: Purine-nucleoside phosphorylase (Adenosine) | Adenosine + Phosphate ⇌ Adenine + Alpha-D-Ribose 1-phosphate | cytosol | 2.4.2.1 | WP_034223020.1 or WP_034228087.1 | -
ADPT: Adenine phosphoribosyltransferase | Adenine + 5-Phospho-alpha-D-ribose 1-diphosphate → AMP + Diphosphate | cytosol | 2.4.2.8 | WP_034223247.1 | -
PUNP3: Purine-nucleoside phosphorylase (Guanosine) | Guanosine + Phosphate ⇌ Guanine + Alpha-D-Ribose 1-phosphate | cytosol | 2.4.2.15 | WP_034223020.1 or WP_034228087.1 | -
GUAPRT: Guanine phosphoribosyltransferase | Guanine + 5-Phospho-alpha-D-ribose 1-diphosphate → GMP + Diphosphate | cytosol | 2.4.2.8 | WP_034223247.1 or WP_034228263.1 | -
GK1: Guanylate kinase (GMP:ATP) | ATP + GMP ⇌ ADP + GDP | cytosol | 2.7.4.8 | WP_081802736.1 | -
NTD9: 5'-nucleotidase (GMP) | GMP + H2O → Guanosine + Phosphate | cytosol | 3.1.3.5 | WP_034226874.1 | -
PUNP7: Purine-nucleoside phosphorylase (Xanthosine) | Phosphate + Xanthosine ⇌ Alpha-D-Ribose 1-phosphate + Xanthine | cytosol | 2.4.2.1 | WP_034223020.1 or WP_034228087.1 | -
UPPRT: Uracil phosphoribosyltransferase | 5-Phospho-alpha-D-ribose 1-diphosphate + Uracil → Diphosphate + UMP | cytosol | 2.4.2.9 | WP_034228502.1 or WP_052022405.1 | -
NTD2: 5'-nucleotidase (UMP) | H2O + UMP → Phosphate + Uridine | cytosol | 3.1.3.5 | WP_034226874.1 or WP_052022252.1 | -
URIK1: Uridine kinase  ATPUridine | ATP + Uridine → ADP + H+ + UMP | cytosol | 2.7.1.48 | WP_034228964.1 | -
UMPK: UMP kinase | ATP + UMP ⇌ ADP + UDP | cytosol | 2.7.4.4 | WP_034223769.1 or WP_052022288.1 | -
URIK2: Uridine kinase (GTP:Uridine) | GTP + Uridine → GDP + H+ + UMP | cytosol | 2.7.1.48 | WP_034228964.1 | -
CYTK1: Cytidylate kinase (CMP) | ATP + CMP ⇌ ADP + CDP | cytosol | 2.7.4.25 | WP_052022288.1 | -
NDPK3: Nucleoside-diphosphate kinase (ATP:CDP) | ATP + CDP ⇌ ADP + CTP | cytosol | 2.7.4.6 | WP_034229367.1 | -
NTP5: Nucleoside-triphosphatase (CTP) | CTP + H2O → CDP + H+ + Phosphate | cytosol | 3.6.1.5 | WP_052022791.1 | -
RNDR3: Ribonucleoside-diphosphate reductase (CDP) | CDP + Reduced thioredoxin → DCDP + H2O + Oxidized thioredoxin | cytosol | 1.17.4.1 | WP_034225710.1 or WP_034227714.1 or WP_034229128.1 or (WP_034226238.1 and WP_081802559.1) | -
CYTK2: Cytidylate kinase (dCMP) | ATP + DCMP ⇌ ADP + DCDP | cytosol | 2.7.4.25 | WP_052022288.1 | -
NDPK7: Nucleoside-diphosphate kinase (ATP:dCDP) | ATP + DCDP ⇌ ADP + DCTP | cytosol | 2.7.4.6 | WP_034229367.1 | -
DCTPD: DCTP deaminase | DCTP + H+ + H2O → DUTP + Ammonium | cytosol | 3.5.4.13 | WP_034228768.1 | -
DUTPDP: DUTP diphosphatase | DUTP + H2O → DUMP + H+ + Diphosphate | cytosol | 3.6.1.23 | WP_081802451.1 | -
NTD1: 5'-nucleotidase (dUMP) | DUMP + H2O → Deoxyuridine + Phosphate | cytosol | 3.1.3.89 | WP_034226874.1 or WP_052022252.1 | -
DURIK1: Deoxyuridine kinase (ATP:Deoxyuridine) | ATP + Deoxyuridine → ADP + DUMP + H+ | cytosol | 2.7.1.21 | WP_034226540.1 | -
TMDS: Thymidylate synthase | DUMP + 5,10-Methylenetetrahydrofolate → 7,8-Dihydrofolate + DTMP | cytosol | 2.1.1.45 | WP_052023096.1 | -
DTMPK: DTMP kinase | ATP + DTMP ⇌ ADP + DTDP | cytosol | 2.7.4.9 | - | -
NDPK4: Nucleoside-diphosphate kinase (ATP:dTDP) | ATP + DTDP ⇌ ADP + DTTP | cytosol | 2.7.4.6 | WP_034229367.1 | -
NTPP7: Nucleoside triphosphate pyrophosphorylase (dttp) | DTTP + H2O → DTMP + H+ + Diphosphate | cytosol | 3.6.1.19 | WP_052023133.1 | -
NTD5: 5'-nucleotidase (dTMP) | DTMP + H2O → Phosphate + Thymidine | cytosol | 3.1.3.89 | WP_034226874.1 or WP_052022252.1 | -
TMDK1: Thymidine kinase (ATP:thymidine) | ATP + Thymidine → ADP + DTMP + H+ | cytosol | 2.7.1.21 | WP_034226540.1 | -
NDPK6: Nucleoside-diphosphate kinase (ATP:dUDP) | ATP + DUDP ⇌ ADP + DUTP | cytosol | 2.7.4.6 | WP_034229367.1 | -
NTPP3: Nucleoside triphosphate pyrophosphorylase (dctp) | DCTP + H2O → DCMP + H+ + Diphosphate | cytosol | 3.6.1.65 | WP_034223664.1 or WP_052023133.1 | -
NTD3: 5'-nucleotidase (dCMP) | DCMP + H2O → Deoxycytidine + Phosphate | cytosol | 3.1.3.89 | WP_034226874.1 | -
DCYTD: Deoxycytidine deaminase | Deoxycytidine + H+ + H2O → Deoxyuridine + Ammonium | cytosol | 3.5.4.5 | - | -
NTPP4: Nucleoside triphosphate pyrophosphorylase (ctp) | CTP + H2O → CMP + H+ + Diphosphate | cytosol | 3.6.1.8 | WP_034223664.1 or WP_052023133.1 | -
RNTR3: Ribonucleoside triphosphate reductase  CTP | CTP + Reduced thioredoxin → DCTP + H2O + Oxidized thioredoxin | cytosol | 1.17.4.2 | WP_034227556.1 | -
DGUNC: Diguanylate cyclase | 2 GTP → 2 Diphosphate + Cyclic diguanosine monophosphate | cytosol | - | WP_034221245.1 or WP_034222952.1 or WP_034225707.1 or WP_034225801.1 or WP_034227448.1 or WP_034228208.1 or WP_052022216.1 or WP_052022217.1 or WP_052022245.1 or WP_052022978.1 or WP_081802360.1 | -
GTPH1: GTP diphosphohydrolase | GTP + 2 H2O → GMP + 2 H+ + 2 Phosphate | cytosol | 3.6.1.5 | WP_081802324.1 | -
GTPHs: GTP amine hydrolysis (spontaneous) | GTP + H+ + H2O → Ammonium + XTP | cytosol | - | none (spontaneous) | -
NTPP11: Nucleoside triphosphate pyrophosphorylase (xtp) | H2O + XTP → H+ + Diphosphate + Xanthosine 5'-phosphate | cytosol | 3.6.1.66 | WP_034225087.1 | -
NTD10: 5'-nucleotidase (XMP) | H2O + Xanthosine 5'-phosphate → Phosphate + Xanthosine | cytosol | 3.1.3.5 | WP_034226874.1 | -
XTSNH: Xanthosine hydrolase | H2O + Xanthosine → D-Ribose + Xanthine | cytosol | 3.2.2.1 | WP_052022240.1 | -
GUACYC: Guanylate cyclase | GTP → 3',5'-Cyclic GMP + Diphosphate | cytosol | 4.6.1.2 | WP_034221578.1 | -
PDE4: 3',5'-cyclic-nucleotide phosphodiesterase | 3',5'-Cyclic GMP + H2O → GMP + H+ | cytosol | 3.1.4.35 | WP_034227449.1 | -
LDGUNPD: Linear diguanylate phosphodiesterase | H2O + 5-Phosphoguanylyl(3->5)guanosine → 2 GMP + H+ | cytosol | - | - | -
NDPK1: Nucleoside-diphosphate kinase (ATP:GDP) | ATP + GDP ⇌ ADP + GTP | cytosol | 2.7.4.6 | WP_034229367.1 | -
NDPK2: Nucleoside-diphosphate kinase (ATP:UDP) | ATP + UDP ⇌ ADP + UTP | cytosol | 2.7.4.6 | WP_034229367.1 | -
NTPP8: Nucleoside triphosphate pyrophosphorylase (utp) | H2O + UTP → H+ + Diphosphate + UMP | cytosol | 3.6.1.8 | WP_052023133.1 | -
RNTR4: Ribonucleoside triphosphate reductase  UTP | Reduced thioredoxin + UTP → DUTP + H2O + Oxidized thioredoxin | cytosol | 1.17.4.2 | WP_034227556.1 | -
RNTR4c: Ribonucleoside-triphosphate reductase (UTP) (flavodoxin) | UTP + Flavodoxin (reduced) - obsolete → DUTP + H2O + Flavodoxin (oxidized) - obsolete | cytosol | - | - | -
NNATr: Nicotinate-nucleotide adenylyltransferase | ATP + H+ + Nicotinate D-ribonucleotide ⇌ Deamino-NAD+ + Diphosphate | cytosol | 2.7.7.18 | WP_034228009.1 | -
NTD10pp: 5'-nucleotidase (XMP) | H2O + Xanthosine 5'-phosphate → Phosphate + Xanthosine | periplasm | 3.1.3.5 | WP_052022427.1 | -
NTD11pp: 5'-nucleotidase (IMP) | H2O + IMP → Inosine + Phosphate | periplasm | 3.1.3.5 | WP_052022427.1 | -
NTD2pp: 5'-nucleotidase (UMP) | H2O + UMP → Phosphate + Uridine | periplasm | 3.1.3.5 | WP_052022427.1 | -
NTD3pp: 5'-nucleotidase (dCMP) | DCMP + H2O → Deoxycytidine + Phosphate | periplasm | 3.1.3.89 | WP_052022427.1 | -
NTD4: 5'-nucleotidase (CMP) | CMP + H2O → Cytidine + Phosphate | cytosol | 3.1.3.91 | WP_034226874.1 | -
CYTD: Cytidine deaminase | Cytidine + H+ + H2O → Ammonium + Uridine | cytosol | 3.5.4.5 | WP_034224986.1 | -
CYTDK1: ATP:cytidine 5'-phosphotransferase | ATP + Cytidine → ADP + CMP + H+ | cytosol | 2.7.1.48 | WP_034228964.1 | -
CYTDK2: Cytidine kinase (GTP) | Cytidine + GTP → CMP + GDP + H+ | cytosol | 2.7.1.48 | WP_034228964.1 | -
NTD4pp: 5'-nucleotidase (CMP) | CMP + H2O → Cytidine + Phosphate | periplasm | 3.1.3.91 | WP_052022427.1 | -
NTD5pp: 5'-nucleotidase (dTMP) | DTMP + H2O → Phosphate + Thymidine | periplasm | 3.1.3.89 | WP_052022427.1 | -
NTD6pp: 5'-nucleotidase (dAMP) | DAMP + H2O → Deoxyadenosine + Phosphate | periplasm | 3.1.3.89 | WP_052022427.1 | -
NTD7: 5'-nucleotidase (AMP) | AMP + H2O → Adenosine + Phosphate | cytosol | 3.1.3.5 | WP_034226874.1 | -
ADA: Adenosine deaminase | Adenosine + H+ + H2O → Inosine + Ammonium | cytosol | 3.5.4.4 | WP_034223939.1 or WP_052022812.1 or WP_081802443.1 | -
INSH: Inosine hydrolase | H2O + Inosine → Hypoxanthine + D-Ribose | cytosol | 3.2.2.8 | WP_052022240.1 or WP_081802235.1 | -
NTD7pp: 5'-nucleotidase (AMP) | AMP + H2O → Adenosine + Phosphate | periplasm | 3.1.3.5 | WP_052022427.1 | -
NTD9pp: 5'-nucleotidase (GMP) | GMP + H2O → Guanosine + Phosphate | periplasm | 3.1.3.5 | WP_052022427.1 | -
NTP3: Nucleoside-triphosphatase (GTP) | GTP + H2O → GDP + H+ + Phosphate | cytosol | 3.6.5.6 | WP_052022791.1 | -
NTPP2: Nucleoside triphosphate pyrophosphorylase (gtp) | GTP + H2O → GMP + H+ + Diphosphate | cytosol | 3.6.1.8 | WP_052023133.1 | -
NTPP6: Nucleoside triphosphate pyrophosphorylase (atp) | ATP + H2O → AMP + H+ + Diphosphate | cytosol | 3.6.1.8 | WP_052023133.1 | -
NTPTP2: Nucleoside triphosphate tripolyhydrolase | GTP + H2O → Guanosine + Inorganic triphosphate | cytosol | - | WP_034225861.1 | -
RNDR1: Ribonucleoside-diphosphate reductase (ADP) | ADP + Reduced thioredoxin → DADP + H2O + Oxidized thioredoxin | cytosol | 1.17.4.1 | WP_034225710.1 or WP_034227714.1 or WP_034229128.1 or (WP_034226238.1 and WP_081802559.1) | -
DADK: Deoxyadenylate kinase | ATP + DAMP ⇌ ADP + DADP | cytosol | 2.7.4.3 | WP_081802728.1 | -
NDPK8: Nucleoside-diphosphate kinase (ATP:dADP) | ATP + DADP ⇌ ADP + DATP | cytosol | 2.7.4.6 | WP_034229367.1 | -
NTPP5: Nucleoside triphosphate pyrophosphorylase (datp) | DATP + H2O → DAMP + H+ + Diphosphate | cytosol | 3.6.1.19 | WP_052023133.1 | -
NTD6: 5'-nucleotidase (dAMP) | DAMP + H2O → Deoxyadenosine + Phosphate | cytosol | 3.1.3.89 | WP_034226874.1 | -
DADA: Deoxyadenosine deaminase | Deoxyadenosine + H+ + H2O → Deoxyinosine + Ammonium | cytosol | 3.5.4.4 | WP_034223939.1 or WP_052022812.1 | -
RNDR2: Ribonucleoside-diphosphate reductase (GDP) | GDP + Reduced thioredoxin → DGDP + H2O + Oxidized thioredoxin | cytosol | 1.17.4.1 | WP_034225710.1 or WP_034227714.1 or WP_034229128.1 or (WP_034226238.1 and WP_081802559.1) | -
DGK1: Deoxyguanylate kinase (dGMP:ATP) | ATP + DGMP ⇌ ADP + DGDP | cytosol | 2.7.4.8 | WP_081802736.1 | -
NDPK5: Nucleoside-diphosphate kinase (ATP:dGDP) | ATP + DGDP ⇌ ADP + DGTP | cytosol | 2.7.4.6 | WP_034229367.1 | -
NTPP1: Nucleoside triphosphate pyrophosphorylase (dgtp) | DGTP + H2O → DGMP + H+ + Diphosphate | cytosol | 3.6.1.19 | WP_052023133.1 | -
NTD8: 5'-nucleotidase (dGMP) | DGMP + H2O → Deoxyguanosine + Phosphate | cytosol | 3.1.3.89 | WP_034226874.1 | -
NTPTP1: Nucleoside triphosphate tripolyhydrolase | DGTP + H2O → Deoxyguanosine + Inorganic triphosphate | cytosol | 3.1.5.1 | WP_034225861.1 | -
RNDR4: Ribonucleoside-diphosphate reductase (UDP) | Reduced thioredoxin + UDP → DUDP + H2O + Oxidized thioredoxin | cytosol | 1.17.4.1 | WP_034225710.1 or WP_034227714.1 or WP_034229128.1 or (WP_034226238.1 and WP_081802559.1) | -
RNTR1: Ribonucleoside triphosphate reductase  ATP | ATP + Reduced thioredoxin → DATP + H2O + Oxidized thioredoxin | cytosol | 1.17.4.2 | WP_034227556.1 | -
RNTR2: Ribonucleoside triphosphate reductase  GTP | GTP + Reduced thioredoxin → DGTP + H2O + Oxidized thioredoxin | cytosol | 1.17.4.2 | WP_034227556.1 | -

Genes: WP_034223939.1, WP_052022812.1, WP_081802443.1, WP_034223408.1, WP_034221578.1, WP_034221889.1, WP_034225964.1, WP_081802398.1, WP_034223247.1, WP_034221748.1, WP_081802726.1, WP_052023181.1, WP_034224986.1, WP_034228964.1, WP_052022288.1, WP_081802728.1, WP_034228768.1, WP_081802736.1, WP_034221245.1, WP_034222952.1, WP_034225707.1, WP_034225801.1, WP_034227448.1, WP_034228208.1, WP_052022216.1, WP_052022217.1, WP_052022245.1, WP_052022978.1, WP_081802360.1, WP_034226540.1, WP_034223020.1, WP_081802451.1, WP_081802324.1, WP_034228263.1, WP_052022240.1, WP_081802235.1, WP_034229367.1, WP_034228009.1, WP_034226874.1, WP_052022252.1, WP_052022427.1, WP_052022791.1, WP_052023133.1, WP_034225087.1, WP_034223664.1, WP_034225861.1, WP_034227449.1, WP_052022396.1, WP_034228087.1, WP_034225710.1, WP_034227714.1, WP_034229128.1, WP_034226238.1, WP_081802559.1, WP_034227556.1, WP_034224984.1, WP_052023096.1, WP_034223769.1, WP_034228502.1, WP_052022405.1